Protoheme biosynthesis in Bradyrhizobium daqingense

Class: Porphyrin-containing compound metabolism. Proteins placed by automatic annotation (unreviewed entries).

Sub-pathway: protoheme from protoporphyrin-IX
Step 1 of 1: protoporphyrin ferrochelatase (EC 4.98.1.1); coproporphyrin ferrochelatase (EC 4.99.1.9). Genes: hemH (IQ17_04129, A0A562L4I5)
  heme b + 2 H(+) = protoporphyrin IX + Fe(2+) [RHEA:22584]
  Fe-coproporphyrin III + 2 H(+) = coproporphyrin III + Fe(2+) [RHEA:49572]
